Path2Models BMID000000142775: Ascorbate and aldarate metabolism
Organism: Phaeobacter gallaeciensis (strain ATCC 700781 / DSM 17395 / CIP 105210 / NBRC 16654 / BS107)
1 reaction and 1 gene.
The model assigns no subsystems; reactions are grouped by the KEGG pathway of their KEGG reaction, so a group may be only a fragment of its pathway. Arrows are two-way because the pipeline did not curate directions.

1. UDP-glucose:NAD+ 6-oxidoreductase, EC 1.1.1.22
   H2O + UDP-D-glucose(2-) + 2 NAD(+) <-> 3 H(+) + 2 NADH(2-) + UDP-alpha-D-glucuronate(3-)  (intracellular)
   Genes: PGA1_65p00450
   KEGG R00286